Malonyl-CoA biosynthesis in Afipia felis

Class: Lipid metabolism. Proteins placed by automatic annotation (unreviewed entries).

Sub-pathway: malonyl-CoA from acetyl-CoA
Step 1 of 1: biotin carboxylase (EC 6.3.4.14). Genes: accC (BN961_01609, A0A090ML57)
  N(6)-biotinyl-L-lysyl-[protein] + hydrogencarbonate + ATP = N(6)-carboxybiotinyl-L-lysyl-[protein] + ADP + phosphate + H(+) [RHEA:13501]
Step 1 of 1: acetyl-CoA carboxytransferase (EC 2.1.3.15). Genes: accA (BN961_03809, A0A090MSS2), accD (BN961_03371, A0A090MVI8)
  N(6)-carboxybiotinyl-L-lysyl-[protein] + acetyl-CoA = N(6)-biotinyl-L-lysyl-[protein] + malonyl-CoA [RHEA:54728]
